1-deoxy-D-xylulose 5-phosphate biosynthesis in Rhodoferax aquaticus

Class: Metabolic intermediate biosynthesis. Proteins placed by automatic annotation (unreviewed entries).

Sub-pathway: 1-deoxy-D-xylulose 5-phosphate from D-glyceraldehyde 3-phosphate and pyruvate
Step 1 of 1: 1-deoxy-D-xylulose-5-phosphate synthase (EC 2.2.1.7). Genes: dxs (EXZ61_14415, A0A515EVW4)
  D-glyceraldehyde 3-phosphate + pyruvate + H(+) = 1-deoxy-D-xylulose 5-phosphate + CO2 [RHEA:12605]
